Organism: Temnothorax curvispinosus. Proteins placed by automatic annotation (unreviewed entries).

Other members. Genes: LOC112467863 (A0A6J1RCJ9)

Pathway: phosphatidylcholine biosynthesis (phospholipid metabolism) in Temnothorax curvispinosus.
